# Cell division > mitochondrion/peroxisome binary fission > DRP3-recruiting factor (FIS1)

Organism: Marchantia polymorpha
Source: MapMan bin assignment (MapMan store resource 538)

Genes assigned to this bin (1):
- mapoly0147s0019

Identifier: 13.6.2
Parent bin: Cell division > mitochondrion/peroxisome binary fission
